Organism: Homo sapiens

Predicted complexes listed under this subunit:
1. NEMP1, RGPD8, ADCY9, RGPD5 [hu.MAP2]

Subunit: RGPD6